A KEGG organism pathway
Organism: Companilactobacillus ginsenosidimutans (Prokaryotes > Bacteria > Bacilli > Companilactobacillus)
Projected from a reference pathway through KEGG orthologs, so not all of it need apply to this organism.

Reactions:
* L-Alanine <=> D-Alanine (R00401, EC 5.1.1.1). Catalysed by alanine racemase: ABM34_05625.
* D-Alanine => D-Alanyl-D-alanine. ATP + 2 D-Alanine <=> ADP + Orthophosphate + D-Alanyl-D-alanine (R01150, EC 6.3.2.4). Catalysed by D-alanine-D-alanine ligase: ABM34_11035.
* D-Alanine => O-D-Alanyl-poly(ribitol phosphate). ATP + D-Alanine + Poly(ribitol phosphate) <=> AMP + Diphosphate + O-D-Alanyl-poly(ribitol phosphate) (R02718, EC 6.1.1.13). Catalysed by D-alanine--poly(phosphoribitol) ligase subunit 1: ABM34_06180; D-alanine--poly(phosphoribitol) ligase subunit 2: ABM34_06170.
* L-Aspartate <=> D-Aspartate (R00491, EC 5.1.1.13). Catalysed by aspartate racemase: ABM34_09680.
* D-Glutamine => D-Glutamate. D-Glutamine + H2O <=> D-Glutamate + Ammonia (R01579, EC 3.5.1.2). Catalysed by phosphoribosylformylglycinamidine synthase subunit PurQ / glutaminase: ABM34_03315.
* D-Glutamate => UDP-N-acetylmuramoyl-L-alanyl-D-glutamate. ATP + UDP-N-acetylmuramoyl-L-alanine + D-Glutamate <=> ADP + Orthophosphate + UDP-N-acetylmuramoyl-L-alanyl-D-glutamate (R02783, EC 6.3.2.9). Catalysed by UDP-N-acetylmuramoylalanine--D-glutamate ligase: murD (ABM34_01830).
* L-Glutamate <=> D-Glutamate (R00260, EC 5.1.1.3). Catalysed by glutamate racemase: ABM34_04785.
* LL-2,6-Diaminoheptanedioate <=> meso-2,6-Diaminoheptanedioate (R02735, EC 5.1.1.7). Catalysed by diaminopimelate epimerase: ABM34_04205.
* meso-2,6-Diaminoheptanedioate => L-Lysine. meso-2,6-Diaminoheptanedioate <=> L-Lysine + CO2 (R00451, EC 4.1.1.20). Catalysed by diaminopimelate decarboxylase: ABM34_04195.

Name of this pathway: D-Amino acid metabolism - Companilactobacillus ginsenosidimutans
KEGG pathway lgn00470
Class: Metabolism > Metabolism of other amino acids
